Citrate cycle (TCA cycle) in Pyrenophora teres f. teres (strain 0-1)
Subsystem of Path2Models BMID000000141930, a genome-scale metabolic model of Pyrenophora teres f. teres (strain 0-1). It holds 26 reactions and 33 genes.
The model assigns no subsystems; reactions are grouped by the KEGG pathway of their KEGG reaction, so a group may be only a fragment of its pathway. Arrows are two-way because the pipeline did not curate directions.

- H(+) + oxalatosuccinate(3-) <-> CO(2) + 2-oxoglutarate in the intracellular. oxalosuccinate carboxy-lyase (2-oxoglutarate-forming) (EC 1.1.1.41, 1.1.1.42, 4.1.1.-), encoded by PTT_07502 or PTT_16305 or PTT_19621.
- 2 H(+) + 2-oxoglutarate + Thiamine diphosphate <-> CO(2) + 3-Carboxy-1-hydroxypropyl-ThPP in the intracellular. R00621 (EC 1.2.4.2), encoded by PTT_07092.
- [Dihydrolipoyllysine-residue succinyltransferase] S-succinyldihydrolipoyllysine + Thiamine diphosphate <-> 3-Carboxy-1-hydroxypropyl-ThPP + Enzyme N6-(lipoyl)lysine in the intracellular. R03316 (EC 1.2.4.2), encoded by PTT_07092.
- H(+) + [Dihydrolipoyllysine-residue acetyltransferase] S-acetyldihydrolipoyllysine + Thiamine diphosphate <-> 2-Hydroxyethyl-ThPP + Enzyme N6-(lipoyl)lysine in the intracellular. R03270 (EC 1.2.4.1), encoded by PTT_11274 or PTT_12165 or PTT_07156 or PTT_16162 or PTT_17931.
- H(+) + H(+) + pyruvate + Thiamine diphosphate <-> CO(2) + 2-Hydroxyethyl-ThPP in the intracellular. pyruvate:thiamin diphosphate acetaldehydetransferase (decarboxylating) (EC 1.2.4.1, 2.2.1.6, 4.1.1.1), encoded by PTT_16162 or PTT_11274 or PTT_12165 or PTT_07605 or PTT_12731 or PTT_07156 or PTT_17931.
- CO(2) + ADP + phosphoenolpyruvate <-> ATP + oxaloacetate in the intracellular. ATP:oxaloacetate carboxy-lyase (transphosphorylating;phosphoenolpyruvate-forming) (EC 4.1.1.49), encoded by PTT_15515.
- CoA + citrate + ATP <-> acetyl-CoA(4-) + oxaloacetate + ADP + phosphate in the intracellular. acetyl-CoA:oxaloacetate C-acetyltransferase [(pro-S)-carboxymethyl-forming, ADP-phosphorylating] (EC 2.3.3.8, 4.1.3.6), encoded by PTT_18620 or PTT_18621 or PTT_15243 or PTT_16454.
- dihydrolipoylprotein + acetyl-CoA(4-) <-> CoA + [Dihydrolipoyllysine-residue acetyltransferase] S-acetyldihydrolipoyllysine in the intracellular. acetyl-CoA:enzyme N6-(dihydrolipoyl)lysine S-acetyltransferase (EC 2.3.1.12), encoded by PTT_07156 or PTT_11274 or PTT_12165 or PTT_16162 or PTT_17931.
- H2O + acetyl-CoA(4-) + oxaloacetate <-> H(+) + CoA + citrate in the intracellular. acetyl-CoA:oxaloacetate C-acetyltransferase (thioester-hydrolysing) (EC 2.3.3.1, 2.3.3.3, 4.1.3.7), encoded by PTT_15243 or PTT_16454 or PTT_18620 or PTT_18621.
- H2O + cis-aconitate(3-) <-> citrate in the intracellular. citrate hydro-lyase (cis-aconitate-forming) (EC 4.2.1.3, 4.2.1.4), encoded by PTT_12864.
- H(+) + CO(2) + reduced ferredoxin + acetyl-CoA(4-) <-> CoA + oxidized ferredoxin + pyruvate in the intracellular. pyruvate:ferredoxin 2-oxidoreductase (CoA-acetylating) (EC 1.2.7.-, 1.2.7.1), encoded by PTT_07156 or PTT_11274 or PTT_12165 or PTT_17931.
- 2 H(+) + CO(2) + 2 reduced ferredoxin + succinyl-CoA(5-) <-> CoA + 2 oxidized ferredoxin + 2-oxoglutarate in the intracellular. 2-oxoglutarate:ferredoxin oxidoreductase (decarboxylating) (EC 1.2.7.3), encoded by PTT_07092 or PTT_17481 or PTT_17931.
- NAD(+) + isocitrate(3-) <-> NADH(2-) + CO(2) + 2-oxoglutarate in the intracellular. Isocitrate:NAD+ oxidoreductase (decarboxylating) (EC 1.1.1.286, 1.1.1.41), encoded by PTT_16305 or PTT_19621 or PTT_07502.
- H(+) + oxaloacetate + GTP <-> CO(2) + GDP(2-) + phosphoenolpyruvate in the intracellular. GTP:oxaloacetate carboxy-lyase (adding GTP;phosphoenolpyruvate-forming) (EC 4.1.1.32), encoded by PTT_15515.
- H(+) + CO(2) + phosphoenolpyruvate + IDP <-> ITP(3-) + oxaloacetate in the intracellular. ITP:oxaloacetate carboxy-lyase (adding ITP; phosphoenolpyruvate-forming) (EC 4.1.1.32, 4.1.1.49), encoded by PTT_15515.
- H(+) + phosphate + IDP + succinyl-CoA(5-) <-> CoA + succinate(2-) + ITP(3-) in the intracellular. Succinate:CoA ligase (IDP-forming) (EC 6.2.1.4), encoded by PTT_09097 or PTT_17669 or PTT_19429.
- ADP + phosphate + succinyl-CoA(5-) <-> CoA + succinate(2-) + ATP in the intracellular. Succinate:CoA ligase (ADP-forming) (EC 6.2.1.4, 6.2.1.5), encoded by PTT_09097 or PTT_17669 or PTT_19429.
- H(+) + CoA + succinate(2-) + GTP <-> GDP(2-) + phosphate + succinyl-CoA(5-) in the intracellular. Succinate:CoA ligase (GDP-forming) (EC 6.2.1.4), encoded by PTT_09097 or PTT_17669 or PTT_19429.
- dihydrolipoylprotein + succinyl-CoA(5-) <-> CoA + [Dihydrolipoyllysine-residue succinyltransferase] S-succinyldihydrolipoyllysine in the intracellular. succinyl-CoA:enzyme N6-(dihydrolipoyl)lysine S-succinyltransferase (EC 2.3.1.61), encoded by PTT_17481 or PTT_07092 or PTT_17931.
- succinate(2-) + Ubiquinone <-> Ubiquinol + fumarate(2-) in the intracellular. Succinate:ubiquinone oxidoreductase (EC 1.3.5.1), encoded by PTT_03506 or PTT_07579 or PTT_14436 or PTT_14754 or PTT_15756.
- H2O + fumarate(2-) <-> (S)-malate in the intracellular. (S)-malate hydro-lyase (fumarate-forming) (EC 4.2.1.2), encoded by PTT_14232.
- H(+) + NADH(2-) + oxaloacetate <-> NAD(+) + (S)-malate in the intracellular. (S)-malate:NAD+ oxidoreductase (EC 1.1.1.299, 1.1.1.37, 1.1.1.38), encoded by PTT_04395 or PTT_16268.
- H(+) + NADH(2-) + Enzyme N6-(lipoyl)lysine <-> dihydrolipoylprotein + NAD(+) in the intracellular. enzyme N6-(dihydrolipoyl)lysine:NAD+ oxidoreductase (EC 1.8.1.4), encoded by PTT_17931 or PTT_07092 or PTT_17481 or PTT_01849 or PTT_09348 or PTT_13322 or PTT_07156 or PTT_11274 or PTT_12165 or PTT_16162.
- pyruvate + ATP + bicarbonate <-> H(+) + oxaloacetate + ADP + phosphate in the intracellular. Pyruvate:carbon-dioxide ligase (ADP-forming) (EC 6.4.1.1), encoded by PTT_00383.
- H(+) + oxalatosuccinate(3-) + NADPH <-> NADP(+) + isocitrate(3-) in the intracellular. Isocitrate:NADP+ oxidoreductase (EC 1.1.1.42), encoded by PTT_07502 or PTT_16305 or PTT_19621.
- H2O + cis-aconitate(3-) <-> isocitrate(3-) in the intracellular. isocitrate hydro-lyase (cis-aconitate-forming) (EC 4.2.1.3), encoded by PTT_12864.

Genes: PTT_16162, PTT_11274, PTT_12165, PTT_07605, PTT_12731, PTT_07156, PTT_17931, PTT_07092, PTT_17481, PTT_01849, PTT_09348, PTT_13322, PTT_15515, PTT_09097, PTT_17669, PTT_19429, PTT_07502, PTT_16305, PTT_19621, PTT_18620, PTT_18621, PTT_15243, PTT_16454, PTT_03506, PTT_07579, PTT_14436, PTT_14754, PTT_15756, PTT_14232, PTT_12864, PTT_04395, PTT_16268, PTT_00383